Nitrogen metabolism in Desulfonatronovibrio hydrogenovorans DSM 9292
Subsystem of EMBL GEMs Desulfonatronovibrio hydrogenovorans DSM 9292, a genome-scale metabolic model of Desulfonatronovibrio hydrogenovorans DSM 9292. It holds 7 reactions and 6 genes.
The model file names no subsystems; reactions are grouped by the subsystem or pathway that their identifiers have in BiGG, VMH, KEGG or MetaCyc, so a group may be only a fragment of its pathway.

1. GLYCL 2, EC 2.1.2.10
   CO2 + 5,10-Methylenetetrahydrofolate + NADH + Ammonium → Glycine + NAD+ + 5,6,7,8-Tetrahydrofolate  (cytosol)
   Genes: WP_028575199.1

2. Carboxylic acid dissociation
   CO2 + H2O ⇌ Carbonic acid  (cytosol)
   Genes: WP_028575526.1

3. Nitrate reductase (Ubiquinol-8)
   Ubiquinol-8 [cytosol] + Nitrate [periplasm] → Ubiquinone-8 [cytosol] + H2O [periplasm] + Nitrite [periplasm]

4. Nitrite Reductase (Ubiquinole-8, periplasm)
   3 Ubiquinol-8 [cytosol] + 2 H+ [periplasm] + Nitrite [periplasm] → 3 Ubiquinone-8 [cytosol] + 2 H2O [periplasm] + Ammonium [periplasm]

5. Nitrite reductase (cytochrome) periplasmic
   8 H+ + Nitrite + 6 Periplasmic cytochromes c type - reduced → 2 H2O + Ammonium + 6 Periplasmic cytochromes c type oxidized  (periplasm)
   Genes: WP_028575347.1

6. Nitric oxide reductase (rubredoxin)
   2 H+ + 2 Nitric oxide + 2 Rubredoxin reduced → H2O + Nitrous oxide + 2 Rubredoxin oxidized  (cytosol)
   Genes: WP_028573835.1 and WP_084301599.1

7. Nitrous oxide reductase (nadh), EC 1.7.99.6
   H+ + Nitrous oxide + NADH → H2O + NAD+ + Nitrogen  (cytosol)
   Genes: WP_028575344.1

Genes: WP_028575199.1, WP_028575526.1, WP_028575344.1, WP_028573835.1, WP_084301599.1, WP_028575347.1